Carbon fixation in photosynthetic organisms in Aeromonas bestiarum
Subsystem of Aeromonas_bestiarum_S12_bc12_testmultiplegenomes (TheMEMOLab/SalmonMicrobialGenomeAtlas_SMGA), a genome-scale metabolic model of Aeromonas bestiarum. It holds 3 reactions and 3 genes.
The model file names no subsystems; reactions are grouped by the subsystem or pathway that their identifiers have in BiGG, VMH, KEGG or MetaCyc, so a group may be only a fragment of its pathway.

reaction | equation | compartment | EC | gene rule | PMID
R_rxn00785: D Fructose 6 phosphate D glyceraldehyde 3 phosphate glycolaldehyde transferase | D-Fructose 6-phosphate + Glyceraldehyde 3-phosphate <=> D-Xylulose 5-phosphate + D-Erythrose 4-phosphate | cytosol | 2.2.1.1 | Aeromonas_bestiarum_S12_bc12__testmultiplegenomes.RAST.CDS.1132 | -
R_rxn01334: Sedoheptulose 1 7 bisphosphate D glyceraldehyde 3 phosphate lyase | Sedoheptulose 1,7-bisphosphate <=> Dihydroxyacetone phosphate + D-Erythrose 4-phosphate | cytosol | 4.1.2.-, 4.1.2.13 | Aeromonas_bestiarum_S12_bc12__testmultiplegenomes.RAST.CDS.3680 | -
R_rxn01111: ATP D ribulose 5 phosphate 1 phosphotransferase | ATP + D-Ribulose 5-phosphate => H+ + ADP + D-Ribulose 1,5-bisphosphate | cytosol | 2.7.1.19 | Aeromonas_bestiarum_S12_bc12__testmultiplegenomes.RAST.CDS.3475 | -